Gorai.010G021900 targets (part 1 of 2)
Gossypium raimondii, PlantRegMap

Method: promoter scan with the factor's binding motif, no further support

Genes with the motif in their promoter (1830):
Gorai.005G014200, Gorai.013G194900, Gorai.002G223200, Gorai.007G090500, Gorai.006G209300, Gorai.011G029400, Gorai.013G080900, Gorai.003G033000, Gorai.011G253100, Gorai.007G145800, Gorai.003G102000, Gorai.004G271800, Gorai.008G195200, Gorai.005G086400, Gorai.008G171600, Gorai.001G249300, Gorai.013G135900, Gorai.009G045800, Gorai.007G007600, Gorai.012G096800, Gorai.005G086700, Gorai.010G063200, Gorai.004G194300, Gorai.005G268300, Gorai.004G231500,
Gorai.009G072500, Gorai.004G244700, Gorai.011G076200, Gorai.011G019200, Gorai.007G191200, Gorai.005G034500, Gorai.011G032500, Gorai.011G070300, Gorai.011G176300, Gorai.012G043800, Gorai.007G374800, Gorai.004G280600, Gorai.008G227200, Gorai.006G015900, Gorai.010G121500, Gorai.002G095300, Gorai.002G130500, Gorai.010G161900, Gorai.004G080200, Gorai.001G171300, Gorai.009G436000, Gorai.002G105300, Gorai.001G066300, Gorai.012G119400, Gorai.007G300000,
Gorai.008G162900, Gorai.005G215700, Gorai.009G029100, Gorai.006G255600, Gorai.003G037900, Gorai.008G005500, Gorai.009G032700, Gorai.004G225400, Gorai.012G055700, Gorai.005G171900, Gorai.009G450700, Gorai.006G048300, Gorai.006G010700, Gorai.005G005500, Gorai.009G029300, Gorai.007G286000, Gorai.006G112400, Gorai.005G207900, Gorai.013G124200, Gorai.004G232000, Gorai.001G128000, Gorai.013G248700, Gorai.004G063100, Gorai.007G220300, Gorai.009G270500,
Gorai.009G421400, Gorai.004G121200, Gorai.004G119700, Gorai.013G179700, Gorai.001G130000, Gorai.004G243000, Gorai.004G079400, Gorai.001G226700, Gorai.013G010700, Gorai.008G011400, Gorai.001G008200, Gorai.007G027000, Gorai.010G238900, Gorai.006G253800, Gorai.010G019400, Gorai.007G132700, Gorai.004G074900, Gorai.003G043600, Gorai.002G009200, Gorai.002G256800, Gorai.013G055400, Gorai.013G083900, Gorai.005G034900, Gorai.002G246900, Gorai.013G215700,
Gorai.002G020900, Gorai.008G079100, Gorai.007G009000, Gorai.005G016900, Gorai.010G183000, Gorai.008G240700, Gorai.004G281700, Gorai.002G126800, Gorai.001G232800, Gorai.004G067900, Gorai.008G134400, Gorai.001G010100, Gorai.012G109800, Gorai.002G113500, Gorai.004G218700, Gorai.002G023800, Gorai.002G144100, Gorai.011G113600, Gorai.010G167000, Gorai.006G194500, Gorai.004G047700, Gorai.001G213100, Gorai.006G215500, Gorai.006G004800, Gorai.008G287200,
Gorai.001G276800, Gorai.012G078000, Gorai.013G044400, Gorai.003G085500, Gorai.001G080700, Gorai.003G105000, Gorai.007G111400, Gorai.012G025800, Gorai.009G178900, Gorai.010G122500, Gorai.005G253200, Gorai.013G008400, Gorai.006G143400, Gorai.004G045300, Gorai.010G117300, Gorai.002G155200, Gorai.007G132000, Gorai.007G373100, Gorai.001G056700, Gorai.001G256300, Gorai.009G450800, Gorai.003G172300, Gorai.002G152000, Gorai.005G252600, Gorai.011G154600,
Gorai.012G152700, Gorai.007G367600, Gorai.002G050900, Gorai.006G185100, Gorai.009G253300, Gorai.002G086600, Gorai.011G192500, Gorai.010G215300, Gorai.006G214900, Gorai.002G258300, Gorai.006G171600, Gorai.007G055600, Gorai.004G234000, Gorai.002G015500, Gorai.012G061300, Gorai.001G218600, Gorai.001G167800, Gorai.001G005000, Gorai.013G037700, Gorai.009G155400, Gorai.004G184400, Gorai.010G077000, Gorai.001G229400, Gorai.009G418100, Gorai.006G116300,
Gorai.005G216200, Gorai.009G236900, Gorai.007G358400, Gorai.013G022700, Gorai.003G120300, Gorai.004G226900, Gorai.009G397000, Gorai.012G158500, Gorai.007G241400, Gorai.011G261100, Gorai.011G104200, Gorai.011G063000, Gorai.008G146800, Gorai.010G180000, Gorai.006G033800, Gorai.011G006500, Gorai.010G236600, Gorai.010G045000, Gorai.006G121400, Gorai.004G167700, Gorai.009G169100, Gorai.009G210000, Gorai.004G104900, Gorai.002G223700, Gorai.009G420100,
Gorai.002G249800, Gorai.001G049400, Gorai.007G359000, Gorai.010G017300, Gorai.003G005600, Gorai.013G088500, Gorai.004G129700, Gorai.007G313600, Gorai.007G225400, Gorai.008G021900, Gorai.N015600, Gorai.007G322100, Gorai.001G202700, Gorai.011G029600, Gorai.006G116700, Gorai.005G202800, Gorai.009G417800, Gorai.007G355100, Gorai.005G136400, Gorai.011G160700, Gorai.008G273700, Gorai.012G168800, Gorai.007G083600, Gorai.013G086500, Gorai.013G170100,
Gorai.007G083400, Gorai.009G196000, Gorai.002G031000, Gorai.002G214400, Gorai.011G112100, Gorai.005G260800, Gorai.010G254300, Gorai.011G080200, Gorai.009G407400, Gorai.012G056800, Gorai.008G221800, Gorai.013G085600, Gorai.008G032300, Gorai.004G062600, Gorai.001G086200, Gorai.013G047900, Gorai.012G146000, Gorai.013G081500, Gorai.013G010800, Gorai.004G203200, Gorai.011G189900, Gorai.004G164900, Gorai.012G177100, Gorai.010G012400, Gorai.003G026500,
Gorai.005G116700, Gorai.004G104500, Gorai.012G166100, Gorai.013G019700, Gorai.011G288300, Gorai.006G232900, Gorai.005G111600, Gorai.003G134300, Gorai.008G258700, Gorai.011G025100, Gorai.009G027500, Gorai.006G157700, Gorai.011G196200, Gorai.006G062300, Gorai.005G023000, Gorai.003G131400, Gorai.007G072000, Gorai.006G088000, Gorai.003G065400, Gorai.007G242400, Gorai.013G104900, Gorai.010G255400, Gorai.001G049200, Gorai.003G107900, Gorai.008G003400,
Gorai.002G235000, Gorai.010G142400, Gorai.004G016400, Gorai.013G093700, Gorai.013G182800, Gorai.004G202200, Gorai.008G189800, Gorai.004G054200, Gorai.006G044000, Gorai.012G023000, Gorai.007G163000, Gorai.009G268100, Gorai.007G355200, Gorai.002G223800, Gorai.005G056000, Gorai.011G164800, Gorai.011G013400, Gorai.005G239100, Gorai.001G050400, Gorai.004G285600, Gorai.008G123300, Gorai.004G011100, Gorai.006G262800, Gorai.006G240700, Gorai.004G255300,
Gorai.012G066100, Gorai.012G169100, Gorai.001G266600, Gorai.002G115200, Gorai.010G083100, Gorai.005G224600, Gorai.001G007900, Gorai.007G049000, Gorai.010G214500, Gorai.013G139300, Gorai.001G171100, Gorai.001G023200, Gorai.005G245100, Gorai.006G095600, Gorai.010G176500, Gorai.005G173900, Gorai.013G116900, Gorai.004G189000, Gorai.009G406900, Gorai.001G153700, Gorai.013G080800, Gorai.003G160800, Gorai.007G025900, Gorai.012G018400, Gorai.005G111800,
Gorai.011G176000, Gorai.005G235100, Gorai.001G166300, Gorai.007G175800, Gorai.003G182500, Gorai.011G245200, Gorai.010G235000, Gorai.013G021800, Gorai.004G027200, Gorai.010G092800, Gorai.004G111400, Gorai.011G291900, Gorai.009G083800, Gorai.010G155300, Gorai.012G143900, Gorai.013G138900, Gorai.009G143700, Gorai.010G094800, Gorai.006G252400, Gorai.007G376100, Gorai.004G088600, Gorai.010G248200, Gorai.010G232200, Gorai.011G205800, Gorai.013G033200,
Gorai.002G187100, Gorai.001G166500, Gorai.005G010800, Gorai.011G191900, Gorai.004G288700, Gorai.009G344500, Gorai.003G058000, Gorai.001G197100, Gorai.008G250800, Gorai.003G141700, Gorai.009G193100, Gorai.005G045200, Gorai.001G086300, Gorai.010G245300, Gorai.013G136100, Gorai.005G085300, Gorai.009G427200, Gorai.008G062500, Gorai.010G137200, Gorai.008G143500, Gorai.010G004300, Gorai.001G021900, Gorai.006G181200, Gorai.004G265700, Gorai.011G116900,
Gorai.011G019600, Gorai.010G012900, Gorai.007G170000, Gorai.010G050300, Gorai.005G185200, Gorai.009G117100, Gorai.007G004100, Gorai.013G104800, Gorai.013G136500, Gorai.004G046000, Gorai.001G186900, Gorai.007G359200, Gorai.013G218800, Gorai.004G274400, Gorai.010G014800, Gorai.001G024400, Gorai.007G322500, Gorai.004G255600, Gorai.010G194700, Gorai.002G146500, Gorai.010G147600, Gorai.004G284200, Gorai.013G019300, Gorai.010G146200, Gorai.011G005100,
Gorai.001G076100, Gorai.011G136800, Gorai.010G234800, Gorai.009G041100, Gorai.007G034800, Gorai.007G103300, Gorai.013G002600, Gorai.008G159200, Gorai.008G069400, Gorai.007G154600, Gorai.009G302900, Gorai.006G209500, Gorai.009G083500, Gorai.003G157300, Gorai.001G231000, Gorai.004G027400, Gorai.008G222800, Gorai.010G192300, Gorai.011G215400, Gorai.008G224300, Gorai.005G048700, Gorai.009G020000, Gorai.011G065900, Gorai.004G162900, Gorai.006G114800,
Gorai.008G162300, Gorai.008G207600, Gorai.006G234400, Gorai.009G327200, Gorai.010G216600, Gorai.004G056600, Gorai.009G284000, Gorai.004G070100, Gorai.001G249500, Gorai.010G165500, Gorai.010G038600, Gorai.008G107000, Gorai.009G406200, Gorai.008G235300, Gorai.005G035100, Gorai.005G013700, Gorai.004G212300, Gorai.006G120300, Gorai.007G329900, Gorai.010G006200, Gorai.004G289000, Gorai.008G072600, Gorai.002G055000, Gorai.007G232700, Gorai.003G023900,
Gorai.002G195000, Gorai.005G053000, Gorai.010G088000, Gorai.007G146100, Gorai.002G213400, Gorai.006G066000, Gorai.006G173800, Gorai.013G255400, Gorai.008G283700, Gorai.011G246800, Gorai.010G005700, Gorai.011G101600, Gorai.004G014500, Gorai.009G353700, Gorai.011G162500, Gorai.009G179700, Gorai.010G188000, Gorai.009G022900, Gorai.001G205100, Gorai.012G166300, Gorai.013G164700, Gorai.007G216400, Gorai.007G154000, Gorai.002G124300, Gorai.013G002700,
Gorai.013G029300, Gorai.013G043500, Gorai.008G194100, Gorai.001G018600, Gorai.003G104300, Gorai.007G223400, Gorai.011G170200, Gorai.012G121500, Gorai.009G218800, Gorai.013G211300, Gorai.003G102200, Gorai.002G131900, Gorai.002G267900, Gorai.002G024700, Gorai.008G193100, Gorai.007G300300, Gorai.010G203200, Gorai.007G355000, Gorai.010G066900, Gorai.009G293700, Gorai.009G269000, Gorai.002G239600, Gorai.001G166400, Gorai.008G261200, Gorai.010G174600,
Gorai.005G202000, Gorai.012G025700, Gorai.006G068900, Gorai.001G074200, Gorai.009G235100, Gorai.005G196100, Gorai.005G068500, Gorai.001G131600, Gorai.012G060900, Gorai.007G226300, Gorai.001G183800, Gorai.012G102600, Gorai.004G214100, Gorai.013G088200, Gorai.005G124100, Gorai.004G094200, Gorai.001G142000, Gorai.009G044700, Gorai.009G182000, Gorai.010G216700, Gorai.012G122500, Gorai.012G160500, Gorai.012G176200, Gorai.004G165800, Gorai.002G217900,
Gorai.004G074400, Gorai.005G191600, Gorai.009G058400, Gorai.002G067900, Gorai.007G321800, Gorai.011G105800, Gorai.008G292600, Gorai.008G176500, Gorai.005G044100, Gorai.013G181900, Gorai.012G021800, Gorai.011G073100, Gorai.005G238900, Gorai.013G264900, Gorai.004G145700, Gorai.007G052100, Gorai.011G126600, Gorai.002G016800, Gorai.007G256800, Gorai.004G095600, Gorai.009G215900, Gorai.005G074100, Gorai.007G157900, Gorai.008G069100, Gorai.006G016300,
Gorai.002G240000, Gorai.010G092000, Gorai.009G339500, Gorai.013G243600, Gorai.012G029300, Gorai.011G088900, Gorai.011G033400, Gorai.008G025400, Gorai.010G117200, Gorai.005G043100, Gorai.004G160000, Gorai.005G132200, Gorai.009G102900, Gorai.006G097300, Gorai.008G103300, Gorai.011G169800, Gorai.001G013000, Gorai.001G230900, Gorai.009G279500, Gorai.008G021500, Gorai.003G161700, Gorai.012G176700, Gorai.011G214200, Gorai.011G038000, Gorai.007G119400,
Gorai.007G358200, Gorai.001G145000, Gorai.002G187900, Gorai.007G143600, Gorai.012G185100, Gorai.005G241200, Gorai.011G075300, Gorai.001G104800, Gorai.004G106800, Gorai.009G319000, Gorai.010G094200, Gorai.004G057200, Gorai.009G341300, Gorai.011G115300, Gorai.004G285500, Gorai.009G105500, Gorai.009G174100, Gorai.008G266400, Gorai.006G107800, Gorai.002G100500, Gorai.005G010700, Gorai.008G228900, Gorai.005G055000, Gorai.005G005100, Gorai.009G426400,
Gorai.002G082300, Gorai.002G053500, Gorai.013G000700, Gorai.009G183500, Gorai.008G122800, Gorai.012G169400, Gorai.010G072900, Gorai.011G052600, Gorai.007G366300, Gorai.001G117600, Gorai.002G120400, Gorai.004G210000, Gorai.010G005500, Gorai.007G141400, Gorai.009G275200, Gorai.006G080900, Gorai.009G170900, Gorai.005G071300, Gorai.006G116600, Gorai.007G175400, Gorai.012G164400, Gorai.009G160300, Gorai.009G252700, Gorai.006G254300, Gorai.007G362500,
Gorai.009G243400, Gorai.010G001800, Gorai.008G291800, Gorai.009G056900, Gorai.005G034400, Gorai.010G164600, Gorai.004G203800, Gorai.009G089800, Gorai.002G183600, Gorai.013G135300, Gorai.001G156700, Gorai.002G003600, Gorai.003G185800, Gorai.001G065300, Gorai.013G151200, Gorai.007G015000, Gorai.001G160600, Gorai.007G278300, Gorai.013G232400, Gorai.006G100300, Gorai.007G354900, Gorai.004G220100, Gorai.004G207900, Gorai.010G090100, Gorai.009G189500,
Gorai.004G007900, Gorai.004G041300, Gorai.009G173200, Gorai.008G024400, Gorai.002G127800, Gorai.012G059300, Gorai.011G255700, Gorai.006G191600, Gorai.009G182300, Gorai.009G255400, Gorai.005G228500, Gorai.004G242700, Gorai.007G261600, Gorai.008G088200, Gorai.005G037000, Gorai.011G016000, Gorai.007G185000, Gorai.010G017100, Gorai.008G246500, Gorai.013G146900, Gorai.011G065800, Gorai.004G169200, Gorai.005G030900, Gorai.002G025900, Gorai.003G091400,
Gorai.009G203400, Gorai.007G318300, Gorai.004G278300, Gorai.004G131700, Gorai.003G064400, Gorai.006G182200, Gorai.003G108200, Gorai.001G258800, Gorai.013G090600, Gorai.013G105000, Gorai.006G183100, Gorai.006G065500, Gorai.004G257300, Gorai.007G376200, Gorai.007G309800, Gorai.013G089900, Gorai.003G119300, Gorai.012G044600, Gorai.004G177800, Gorai.004G036900, Gorai.001G276700, Gorai.008G114200, Gorai.009G191100, Gorai.004G017800, Gorai.007G367900,
Gorai.007G194800, Gorai.011G012800, Gorai.008G131300, Gorai.013G017000, Gorai.005G086100, Gorai.005G067400, Gorai.008G153500, Gorai.010G164400, Gorai.013G202300, Gorai.002G141300, Gorai.009G020800, Gorai.005G225700, Gorai.004G253700, Gorai.009G294800, Gorai.002G171600, Gorai.008G138800, Gorai.011G053900, Gorai.011G222600, Gorai.006G255300, Gorai.003G026700, Gorai.010G252200, Gorai.009G281200, Gorai.007G177400, Gorai.005G243300, Gorai.009G032800,
Gorai.011G161400, Gorai.008G241900, Gorai.003G134200, Gorai.009G144500, Gorai.004G176200, Gorai.007G152500, Gorai.002G222700, Gorai.004G250800, Gorai.009G041200, Gorai.009G080000, Gorai.004G079800, Gorai.005G070600, Gorai.007G359500, Gorai.N021700, Gorai.013G023900, Gorai.004G140400, Gorai.003G151000, Gorai.006G020400, Gorai.001G266900, Gorai.007G232800, Gorai.010G151100, Gorai.002G256700, Gorai.010G006800, Gorai.008G079500, Gorai.010G162000,
Gorai.009G280100, Gorai.013G122600, Gorai.006G002900, Gorai.013G022100, Gorai.004G154600, Gorai.011G107400, Gorai.010G250700, Gorai.005G113400, Gorai.001G018300, Gorai.012G162000, Gorai.009G311300, Gorai.012G101900, Gorai.010G169800, Gorai.010G054000, Gorai.009G117400, Gorai.012G138500, Gorai.001G252900, Gorai.011G198400, Gorai.004G283900, Gorai.005G239700, Gorai.002G154500, Gorai.001G034500, Gorai.004G057100, Gorai.007G260300, Gorai.005G123000,
Gorai.004G194100, Gorai.002G167000, Gorai.002G150900, Gorai.008G260200, Gorai.N012200, Gorai.002G149400, Gorai.007G358900, Gorai.001G196100, Gorai.001G091500, Gorai.002G212100, Gorai.005G159300, Gorai.011G283300, Gorai.003G169900, Gorai.011G037000, Gorai.010G213700, Gorai.011G291200, Gorai.005G239200, Gorai.007G106200, Gorai.011G050100, Gorai.010G150000, Gorai.002G203200, Gorai.013G265400, Gorai.008G128200, Gorai.004G190500, Gorai.001G213600,
Gorai.010G166300, Gorai.004G193200, Gorai.009G310700, Gorai.004G275300, Gorai.011G240000, Gorai.002G256500, Gorai.002G226300, Gorai.007G039200, Gorai.011G228400, Gorai.005G227900, Gorai.003G133300, Gorai.003G169500, Gorai.008G026400, Gorai.009G286700, Gorai.001G265100, Gorai.012G081200, Gorai.009G386400, Gorai.005G261900, Gorai.007G374300, Gorai.007G015100, Gorai.008G246800, Gorai.002G060500, Gorai.005G268400, Gorai.001G164600, Gorai.009G225400,
Gorai.007G103400, Gorai.009G344700, Gorai.004G251700, Gorai.011G240500, Gorai.009G002000, Gorai.009G112300, Gorai.012G182200, Gorai.009G411800, Gorai.008G120800, Gorai.009G324100, Gorai.008G232300, Gorai.007G314300, Gorai.001G272400, Gorai.013G037300, Gorai.011G184100, Gorai.003G106200, Gorai.010G123000, Gorai.008G276900, Gorai.008G057900, Gorai.004G123600, Gorai.007G107400, Gorai.N026800, Gorai.006G100400, Gorai.003G025700, Gorai.010G106600,
Gorai.012G011500, Gorai.009G162500, Gorai.005G074500, Gorai.009G245100, Gorai.005G044200, Gorai.001G184900, Gorai.006G218900, Gorai.011G091700, Gorai.008G079800, Gorai.007G198300, Gorai.009G136700, Gorai.008G072500, Gorai.009G383800, Gorai.011G269300, Gorai.001G190400, Gorai.004G263600, Gorai.009G417100, Gorai.001G163800, Gorai.008G182200, Gorai.011G270700, Gorai.007G283600, Gorai.003G130900, Gorai.008G068200, Gorai.005G129600, Gorai.010G166500,
Gorai.013G135400, Gorai.011G201200, Gorai.006G062900, Gorai.011G070700, Gorai.002G215100, Gorai.012G041800, Gorai.010G252400, Gorai.007G174100, Gorai.008G068100, Gorai.005G117100, Gorai.001G099000, Gorai.008G074000, Gorai.009G341900, Gorai.005G228000, Gorai.011G142600, Gorai.001G234100, Gorai.004G092200, Gorai.001G033200, Gorai.013G258100, Gorai.002G259800, Gorai.010G139800, Gorai.013G183600, Gorai.004G065300, Gorai.007G033100, Gorai.006G173900,
Gorai.008G014400, Gorai.010G232300, Gorai.011G244300, Gorai.002G180900, Gorai.013G267800, Gorai.008G057800, Gorai.001G144200, Gorai.009G323000, Gorai.008G112600, Gorai.006G176100, Gorai.007G375000, Gorai.001G161900, Gorai.009G162200, Gorai.005G004600, Gorai.010G100100, Gorai.003G167700, Gorai.009G222700, Gorai.006G241900, Gorai.012G078700, Gorai.008G124200, Gorai.011G120700, Gorai.008G232100, Gorai.002G139900, Gorai.002G080600, Gorai.011G029700
